L-lysine degradation via saccharopine pathway in Geobacillus kaustophilus HTA426

Class: Amino-acid degradation. Proteins placed by automatic annotation (unreviewed entries).

Sub-pathway: glutaryl-CoA from L-lysine
Step 6 of 6: dihydrolipoyllysine-residue succinyltransferase (EC 2.3.1.61). Genes: GK1024 (Q5L171)
  N(6)-[(R)-dihydrolipoyl]-L-lysyl-[protein] + succinyl-CoA = N(6)-[(R)-S(8)-succinyldihydrolipoyl]-L-lysyl-[protein] + CoA [RHEA:15213]
